AGORA2 Lachnospiraceae nov ERR1203952: Tyrosine metabolism
Organism: Lachnospiraceae nov ERR1203952
3 reactions and 7 genes.
Reactions are grouped by the subsystem they have in other AGORA2 strains.

1. prephenate dehydrogenase (PPND), EC 1.3.1.12
   NAD+ + Prephenate -> 3-(4-hydroxyphenyl)pyruvate + CO2 + NADH  (cytoplasm)
   Genes: ERR1203952.contigs.RAST.CDS.2692

2. Tyrosine Transaminase (TYRTA), EC 2.6.1.1, 2.6.1.5, 2.6.1.57, 2.6.1.9
   2-Oxoglutarate + L-tyrosine <-> 3-(4-hydroxyphenyl)pyruvate + L-glutamate  (cytoplasm)
   Genes: ERR1203952.contigs.RAST.CDS.2071 or ERR1203952.contigs.RAST.CDS.2597 or ERR1203952.contigs.RAST.CDS.2857 or ERR1203952.contigs.RAST.CDS.2444 or ERR1203952.contigs.RAST.CDS.2206 or ERR1203952.contigs.RAST.CDS.2206 or (unknown gene and ERR1203952.contigs.RAST.CDS.1765)

3. PrephenateNADP+ oxidoreductase(decarboxylating) (PPND2), EC 1.3.1.13
   NADP+ + Prephenate -> 3-(4-hydroxyphenyl)pyruvate + CO2 + NADPH  (cytoplasm)
   Genes: ERR1203952.contigs.RAST.CDS.2692